NAD(+) biosynthesis in Ammonifex degensii KC4

Class: Cofactor biosynthesis. Proteins placed by automatic annotation (unreviewed entries).

Sub-pathway: iminoaspartate from L-aspartate (oxidase route)
Step 1 of 1: L-aspartate oxidase (EC 1.4.3.16). Genes: Adeg_1873 (C9R9H5)
  L-aspartate + O2 = iminosuccinate + H2O2 [RHEA:25876]

Sub-pathway: quinolinate from iminoaspartate
Step 1 of 1: quinolinate synthase (EC 2.5.1.72). Genes: nadA (Adeg_1874, C9R9H6), nadA (Adeg_0424, C9RBF0)
  iminosuccinate + dihydroxyacetone phosphate = quinolinate + phosphate + 2 H2O + H(+) [RHEA:25888]

Sub-pathway: nicotinate D-ribonucleotide from quinolinate
Step 1 of 1: nicotinate-nucleotide diphosphorylase (carboxylating) (EC 2.4.2.19). Genes: Adeg_1872 (C9R9H4)
  nicotinate beta-D-ribonucleotide + CO2 + diphosphate = quinolinate + 5-phospho-alpha-D-ribose 1-diphosphate + 2 H(+) [RHEA:12733]

Sub-pathway: deamido-NAD(+) from nicotinate D-ribonucleotide
Step 1 of 1: nicotinate-nucleotide adenylyltransferase (EC 2.7.7.18). Genes: nadD (Adeg_0190, C9RAT5)
  nicotinate beta-D-ribonucleotide + ATP + H(+) = deamido-NAD(+) + diphosphate [RHEA:22860]

Sub-pathway: NAD(+) from deamido-NAD(+) (ammonia route)
Step 1 of 1: NAD(+) synthase (EC 6.3.1.5). Genes: nadE (Adeg_1635, C9R8V0)
  deamido-NAD(+) + NH4(+) + ATP = AMP + diphosphate + NAD(+) + H(+) [RHEA:21188]
